Organism: Rattus norvegicus (translated from human by orthology)
Modification: phosphorylation
Evidence: text mining, prediction, high-throughput screens or automatic expansion of pathway diagrams; not curated as such by hand; the effect may be indirect

Proteins and sites reported downstream:
Insr: Thr1188 [REACH; PMID 32569680]

Upstream protein: Siglec1